Phosphate and sulfur in Gordonia hirsuta DSM 44140 NBRC 16056
Subsystem of EMBL GEMs Gordonia hirsuta DSM 44140 NBRC 16056, a genome-scale metabolic model of Gordonia hirsuta DSM 44140 NBRC 16056. It holds 4 reactions and 2 genes.
The model file names no subsystems; reactions are grouped by the subsystem or pathway that their identifiers have in BiGG, VMH, KEGG or MetaCyc, so a group may be only a fragment of its pathway.

1. FmnRD dependent monooxygenase  methanesulfonate (FDMO_1)
   Methanesulfonate + O2 + Flavin mononucleotide reduced => Formaldehyde + FMN + H+ + H2O + Sulfite  (cytosol)
   Genes: WP_005941331.1

2. Sulfite reductase  NADPH2 (SULR_1), EC 1.8.1.2
   4 H+ + 3 NADPH + Sulfite => 3 H2O + Hydrogen sulfide + 3 NADP+  (cytosol)
   Genes: WP_005937735.1

3. FMN dependent monooxygenase  hexanesulfonate (FDMO3_1)
   O2 + Flavin mononucleotide reduced + Hexanesulfonate => FMN + H+ + H2O + Sulfite + Hexanal  (cytosol)
   Genes: WP_005941331.1

4. FMN dependent monooxygenase  taurine (FDMO4_1)
   O2 + Taurine + Flavin mononucleotide reduced => FMN + H+ + H2O + Sulfite + Aminoacetaldehyde  (cytosol)
   Genes: WP_005941331.1